Organism: Gossypium hirsutum
Source: MapMan bin assignment (PLAZA 5.0)

Component (5):
Gohir.D10G199500, Gohir.A05G396600, Gohir.A10G191700, Gohir.A06G172600, Gohir.D06G181500

Component (9):
Gohir.A03G000029 Gohir.A10G188100 Gohir.A10G188500 Gohir.A12G205600 Gohir.D03G176600 Gohir.D10G196001 Gohir.D10G196266 Gohir.D10G196332 Gohir.D12G208000

MapMan bin: RNA biosynthesis > RNA polymerase II-dependent transcription > transcription elongation > SPT6-IWS1 transcription elongation complex
Identifier: 15.3.5.4
Parent bin: RNA biosynthesis > RNA polymerase II-dependent transcription > transcription elongation
Child terms with annotated genes: RNA biosynthesis > RNA polymerase II-dependent transcription > transcription elongation > SPT6-IWS1 transcription elongation complex > component SPT6 (5); RNA biosynthesis > RNA polymerase II-dependent transcription > transcription elongation > SPT6-IWS1 transcription elongation complex > component IWS1 (9)
